EMBL GEMs Streptomyces griseoruber NRRL B 1818: Aromatic Acid Breakdown
Organism: Streptomyces griseoruber NRRL B 1818
3 reactions and 3 genes.
The model file names no subsystems; reactions are grouped by the subsystem or pathway that their identifiers have in BiGG, VMH, KEGG or MetaCyc, so a group may be only a fragment of its pathway.

reaction | equation | compartment | EC | gene rule | PMID
HPA permease | H+ [periplasm] + 3 Hydroxyphenylacetic acid [periplasm] → H+ [cytosol] + 3 Hydroxyphenylacetic acid [cytosol] | several | - | WP_099054031.1 | -
HPA monooxygenase | H+ + Nicotinamide adenine dinucleotide - reduced + O2 + 3 Hydroxyphenylacetic acid → H2O + Nicotinamide adenine dinucleotide + 3-4-Dihydroxyphenylacetate | cytosol | 1.14.14.9 | - | -
Phenylacetic acid transport via outer membrane porin | Phenylacetic acid [extracellular space] ⇌ Phenylacetic acid [periplasm] | several | - | WP_055633875.1 or WP_055634309.1 | -